Efferocytosis - Phyllobacterium zundukense
KEGG pathway pht04148
Organism: Phyllobacterium zundukense (Prokaryotes > Bacteria > Alphaproteobacteria > Phyllobacterium)
Genes are placed on KEGG's reference pathway by orthology. The organism may not use every step.
Class: Cellular Processes > Transport and catabolism

[Genes]
  BLM14_08080: arginase [K01476; EC 3.5.3.1]
  BLM14_20400: arginase [K01476; EC 3.5.3.1]
  BLM14_25085: arginase [K01476; EC 3.5.3.1]
  BLM14_03085: ornithine decarboxylase [K01581; EC 4.1.1.17]
  BLM14_04710: ornithine decarboxylase [K01581; EC 4.1.1.17]
  BLM14_03960: ubiquinol-cytochrome c reductase iron-sulfur subunit [K00411; EC 7.1.1.8]
